L-histidine degradation into L-glutamate in Tenacibaculum adriaticum

Class: Amino-acid degradation. Proteins placed by automatic annotation (unreviewed entries).

Sub-pathway: N-formimidoyl-L-glutamate from L-histidine
Step 1 of 3: histidine ammonia-lyase (EC 4.3.1.3). Genes: C7447_103392 (A0A5S5DQQ2)
  L-histidine = trans-urocanate + NH4(+) [RHEA:21232]
Step 2 of 3: urocanate hydratase (EC 4.2.1.49). Genes: C7447_103113 (A0A5S5DPW8)
  4-imidazolone-5-propanoate = trans-urocanate + H2O [RHEA:13101]
Step 3 of 3: imidazolonepropionase (EC 3.5.2.7). Genes: hutI (C7447_102663, A0A5S5DTV7)
  4-imidazolone-5-propanoate + H2O = N-formimidoyl-L-glutamate [RHEA:23660]
